L-tryptophan biosynthesis in Leptotrichia hofstadii

Class: Amino-acid biosynthesis. Proteins placed by automatic annotation (unreviewed entries).

Sub-pathway: L-tryptophan from chorismate
Step 2 of 5: anthranilate phosphoribosyltransferase (EC 2.4.2.18). Genes: trpD (JCM16775_1551, A0A510JKF2)
  N-(5-phospho-beta-D-ribosyl)anthranilate + diphosphate = 5-phospho-alpha-D-ribose 1-diphosphate + anthranilate [RHEA:11768]
Step 3 of 5: phosphoribosylanthranilate isomerase (EC 5.3.1.24). Genes: trpF (JCM16775_1555, A0A510JKP5)
  N-(5-phospho-beta-D-ribosyl)anthranilate = 1-(2-carboxyphenylamino)-1-deoxy-D-ribulose 5-phosphate [RHEA:21540]
Step 4 of 5: indole-3-glycerol-phosphate synthase (EC 4.1.1.48). Genes: JCM16775_1554 (A0A510JHT0)
  1-(2-carboxyphenylamino)-1-deoxy-D-ribulose 5-phosphate + H(+) = (1S,2R)-1-C-(indol-3-yl)glycerol 3-phosphate + CO2 + H2O [RHEA:23476]
Step 5 of 5: tryptophan synthase (EC 4.2.1.20). Genes: trpA (JCM16775_1557, A0A510JHV5), trpB (JCM16775_1556, A0A510JI35)
  (1S,2R)-1-C-(indol-3-yl)glycerol 3-phosphate + L-serine = D-glyceraldehyde 3-phosphate + L-tryptophan + H2O [RHEA:10532]
